Asparagine biosynthesis in Turneriella parva DSM 21527

Genome GCF_000266885.1 (Spirochaetota); 1 of 2 orthologous groups present.

- AsnB, Asparagine synthetase B (glutamine-hydrolyzing) (COG0367; EC 6.3.5.4): TURPA_RS01405 (WP_014801497.1, 641 aa), TURPA_RS01440 (WP_014801504.1, 678 aa)
Not found in this genome: AsnA (COG2502)
